Pyridoxal phosphate biosynthesis in Tetragenococcus halophilus NBRC 12172

Genome GCF_000283615.1 (Bacilli); 1 of 8 orthologous groups present.

- PdxB, 4-phosphoerythronate dehydrogenase (COG1052; EC 1.1.1.290): TEH_RS05265 (WP_014124469.1, 285 aa), TEH_RS06875 (WP_014124793.1, 321 aa)
Not found in this genome: dxs (COG1154), pdxA (COG1995), pdxJ (COG0854), pdxK (COG2240), pdxH (COG0259), SNZ1 (COG0214), SNZ2 (COG0311)
